Menaquinone biosynthesis in Methylomonas lenta

Class: Quinol/quinone metabolism. Proteins placed by automatic annotation (unreviewed entries).

Sub-pathway: menaquinol from 1,4-dihydroxy-2-naphthoate
Step 2 of 2: demethylmenaquinone methyltransferase (EC 2.1.1.163); 2-methoxy-6-polyprenyl-1,4-benzoquinol methylase (EC 2.1.1.201). Genes: ubiE (A1359_04575, A0A177NKV0)
  a 2-demethylmenaquinol + S-adenosyl-L-methionine = a menaquinol + S-adenosyl-L-homocysteine + H(+) [RHEA:42640]
  a 2-methoxy-6-(all-trans-polyprenyl)benzene-1,4-diol + S-adenosyl-L-methionine = a 5-methoxy-2-methyl-3-(all-trans-polyprenyl)benzene-1,4-diol + S-adenosyl-L-homocysteine + H(+) [RHEA:28286]

Not placed at a step:
Other members. Genes: A1359_08240 (A0A177NEI6)
